# Photosynthesis > photophosphorylation > cytochrome b6/f complex > assembly > CCB cytochrome b6 maturation system (system IV) > assembly factor (CCB4)

Organism: Cardamine hirsuta
Source: MapMan bin assignment (PLAZA 5.0)

Genes assigned to this bin (1):
- CARHR053250

Identifier: 1.1.2.9.1.4
Parent bin: Photosynthesis > photophosphorylation > cytochrome b6/f complex > assembly > CCB cytochrome b6 maturation system (system IV)
